Dolichyl-diphosphooligosaccharide biosynthesis

Organism: Capsicum annuum
Source: Plant Reactome R-CAN-1119573; GO: oligosaccharide biosynthetic process (GO:0009312)

Inferred computationally, by protein orthology, from the curated rice pathway; names of forms and residue numbers follow that pathway's proteins.

Part of: Carbohydrate metabolism

Steps, following the curated links (steps without a link are placed after those that make their inputs):

(1) mannosyl-(N-acetylglucosaminyl)2-diphosphodolichol+GDP-D-mannose->(mannosyl)2-(N-acetylglucosaminyl)2-diphosphodolichol+GDP
Reaction: mannosyl-(N-acetylglucosaminyl)2-diphosphodolichol + GDP-Man => (mannosyl)2-(N-acetylglucosaminyl)2-diphosphodolichol + GDP
Location: cytosol
Catalyst: Mannosyltransferase II, GDP-Man:Man(1)GlcNAc(2)-PP-Dol alpha-1,3-mannosyltransferase activity (EC 2.4.1.132)
Where:
  GDP-Man = GDP-alpha-D-mannose(2-)
  Mannosyltransferase II = any of T459_06127, T459_18772
Next: step 2

(2) (mannosyl)2-(N-acetylglucosaminyl)2-diphosphodolichol+GDP-D-mannose->(mannosyl)3-(N-acetylglucosaminyl)2-diphosphodolichol+GDP
Reaction: (mannosyl)2-(N-acetylglucosaminyl)2-diphosphodolichol + GDP-Man => (mannosyl)3-(N-acetylglucosaminyl)2-diphosphodolichol + GDP
Location: cytosol
Catalyst: Mannosyltransferase II

(3) (mannosyl)6-(N-acetylglucosaminyl)2-diphosphodolichol+dolichyl beta-D-mannosyl phosphate->(mannosyl)7-(N-acetylglucosaminyl)2-diphosphodolichol+dolichyl-phosphate
Reaction: (mannosyl)6-(N-acetylglucosaminyl)2-diphosphodolichol + dolichyl beta-D-mannosyl phosphate => (mannosyl)7-(N-acetylglucosaminyl)2-diphosphodolichol + dolichyl-phosphate
Location: cytosol
Catalyst: Mannosyltransferase II

(4) (mannosyl)8-(N-acetylglucosaminyl)2-diphosphodolichol+dolichyl beta-D-mannosyl phosphate->(mannosyl)9-(N-acetylglucosaminyl)2-diphosphodolichol+dolichyl-phosphate
Reaction: (mannosyl)8-(N-acetylglucosaminyl)2-diphosphodolichol + dolichyl beta-D-mannosyl phosphate => (mannosyl)9-(N-acetylglucosaminyl)2-diphosphodolichol + dolichyl-phosphate
Location: cytosol
Catalyst: Mannosyltransferase II

(5) UDP-N-acetylglucosamine--dolichyl-phosphate N-acetylglucosaminephosphotransferase
Reaction: dolichyl-phosphate + UDP-GlcNAc => N-acetylglucosaminyl-diphosphodolichol + UMP
Location: cytosol
Catalyst: T459_13628, UDP-N-acetylglucosamine-dolichyl-phosphate N-acetylglucosaminephosphotransferase activity (EC 2.7.8.15)
Where:
  UDP-GlcNAc = UDP-N-acetyl-alpha-D-glucosamine(2-)
  UMP = uridine 5'-monophosphate(2-)

Genes (3): T459_06127, T459_13628, T459_18772